A KEGG organism pathway
Organism: Ferriphaselus amnicola (Prokaryotes > Bacteria > Betaproteobacteria > Ferriphaselus)
Projected from a reference pathway through KEGG orthologs, so not all of it need apply to this organism.
Only part of this genome's gene assignments is listed here.

[Genes]
* OYT1_ch1811: Flagellar L-ring protein [K02393]
* OYT1_ch1808: Flagellar hook-associated protein 1 [K02396]
* OYT1_ch0368: Flagellar hook-associated protein 2 [K02407]
* OYT1_ch1997: Flagellar M-ring protein [K02409]
* OYT1_ch2002: Flagellar hook-length control protein [K02414]
* OYT1_ch0366: Flagellar protein FliT [K02423]
* OYT1_ch1970: Chemotaxis protein PomA [K02556]
* OYT1_ch0629: Motility protein B [K02557]

The pathway described above: Flagellar assembly - Ferriphaselus amnicola
KEGG pathway fam02040
Class: Cellular Processes > Cell motility
